ecHepG2 (ecModels, ecHepG2): Fatty acid activation (endoplasmic reticular) (part 5 of 5)
Organism: Homo sapiens
765 reactions and 7 genes.

reaction | equation | compartment | EC | gene rule | PMID
(reversible) (No4) | 0.00023148 prot_P33121 [extracellular] + pmet_HMR_2990_REV [endoplasmic reticulum] => 13,16,19-docosatrienoic acid [endoplasmic reticulum] + ATP [endoplasmic reticulum] + CoA [endoplasmic reticulum] | several | - | ACSL1 | -
(reversible) (No5) | 0.00023148 prot_Q9UKU0 [extracellular] + pmet_HMR_2990_REV [endoplasmic reticulum] => 13,16,19-docosatrienoic acid [endoplasmic reticulum] + ATP [endoplasmic reticulum] + CoA [endoplasmic reticulum] | several | - | ACSL6 | -
(reversible) (No6) | 0.00023148 prot_Q9ULC5 [extracellular] + pmet_HMR_2990_REV [endoplasmic reticulum] => 13,16,19-docosatrienoic acid [endoplasmic reticulum] + ATP [endoplasmic reticulum] + CoA [endoplasmic reticulum] | several | - | ACSL5 | -
(No2) | 0.0095785 prot_O95573 [extracellular] + pmet_HMR_2990 [endoplasmic reticulum] => 13,16,19-docosatrienoyl-CoA [endoplasmic reticulum] + AMP [endoplasmic reticulum] + PPi [endoplasmic reticulum] | several | - | ACSL3 | -
(No3) | 0.0095785 prot_O14975 [extracellular] + pmet_HMR_2990 [endoplasmic reticulum] => 13,16,19-docosatrienoyl-CoA [endoplasmic reticulum] + AMP [endoplasmic reticulum] + PPi [endoplasmic reticulum] | several | - | SLC27A2 | -
(No4) | 0.0095785 prot_P33121 [extracellular] + pmet_HMR_2990 [endoplasmic reticulum] => 13,16,19-docosatrienoyl-CoA [endoplasmic reticulum] + AMP [endoplasmic reticulum] + PPi [endoplasmic reticulum] | several | - | ACSL1 | -
(No5) | 0.0095785 prot_Q9UKU0 [extracellular] + pmet_HMR_2990 [endoplasmic reticulum] => 13,16,19-docosatrienoyl-CoA [endoplasmic reticulum] + AMP [endoplasmic reticulum] + PPi [endoplasmic reticulum] | several | - | ACSL6 | -
(No6) | 0.0095785 prot_Q9ULC5 [extracellular] + pmet_HMR_2990 [endoplasmic reticulum] => 13,16,19-docosatrienoyl-CoA [endoplasmic reticulum] + AMP [endoplasmic reticulum] + PPi [endoplasmic reticulum] | several | - | ACSL5 | -
(arm) | AMP + linoleoyl-CoA + PPi => pmet_HMR_2991 | endoplasmic reticulum | - | ACSL4 or ACSL3 or SLC27A2 or ACSL1 or ACSL6 or ACSL5 | -
(No1) | 0.00023148 prot_O60488 [extracellular] + pmet_HMR_2991 [endoplasmic reticulum] => ATP [endoplasmic reticulum] + CoA [endoplasmic reticulum] + linoleate [endoplasmic reticulum] | several | - | ACSL4 | -
(reversible) (arm) | ATP + CoA + linoleate => pmet_HMR_2991_REV | endoplasmic reticulum | - | ACSL4 or ACSL3 or SLC27A2 or ACSL1 or ACSL6 or ACSL5 | -
(reversible) (No1) | 0.0095785 prot_O60488 [extracellular] + pmet_HMR_2991_REV [endoplasmic reticulum] => AMP [endoplasmic reticulum] + linoleoyl-CoA [endoplasmic reticulum] + PPi [endoplasmic reticulum] | several | - | ACSL4 | -
(reversible) (No2) | 0.0095785 prot_O95573 [extracellular] + pmet_HMR_2991_REV [endoplasmic reticulum] => AMP [endoplasmic reticulum] + linoleoyl-CoA [endoplasmic reticulum] + PPi [endoplasmic reticulum] | several | - | ACSL3 | -
(reversible) (No3) | 0.0095785 prot_O14975 [extracellular] + pmet_HMR_2991_REV [endoplasmic reticulum] => AMP [endoplasmic reticulum] + linoleoyl-CoA [endoplasmic reticulum] + PPi [endoplasmic reticulum] | several | - | SLC27A2 | -
(reversible) (No4) | 0.0095785 prot_P33121 [extracellular] + pmet_HMR_2991_REV [endoplasmic reticulum] => AMP [endoplasmic reticulum] + linoleoyl-CoA [endoplasmic reticulum] + PPi [endoplasmic reticulum] | several | - | ACSL1 | -
(reversible) (No5) | 0.0095785 prot_Q9UKU0 [extracellular] + pmet_HMR_2991_REV [endoplasmic reticulum] => AMP [endoplasmic reticulum] + linoleoyl-CoA [endoplasmic reticulum] + PPi [endoplasmic reticulum] | several | - | ACSL6 | -
(reversible) (No6) | 0.0095785 prot_Q9ULC5 [extracellular] + pmet_HMR_2991_REV [endoplasmic reticulum] => AMP [endoplasmic reticulum] + linoleoyl-CoA [endoplasmic reticulum] + PPi [endoplasmic reticulum] | several | - | ACSL5 | -
(No2) | 0.00023148 prot_O95573 [extracellular] + pmet_HMR_2991 [endoplasmic reticulum] => ATP [endoplasmic reticulum] + CoA [endoplasmic reticulum] + linoleate [endoplasmic reticulum] | several | - | ACSL3 | -
(No3) | 0.00023148 prot_O14975 [extracellular] + pmet_HMR_2991 [endoplasmic reticulum] => ATP [endoplasmic reticulum] + CoA [endoplasmic reticulum] + linoleate [endoplasmic reticulum] | several | - | SLC27A2 | -
(No4) | 0.00023148 prot_P33121 [extracellular] + pmet_HMR_2991 [endoplasmic reticulum] => ATP [endoplasmic reticulum] + CoA [endoplasmic reticulum] + linoleate [endoplasmic reticulum] | several | - | ACSL1 | -
(No5) | 0.00023148 prot_Q9UKU0 [extracellular] + pmet_HMR_2991 [endoplasmic reticulum] => ATP [endoplasmic reticulum] + CoA [endoplasmic reticulum] + linoleate [endoplasmic reticulum] | several | - | ACSL6 | -
(No6) | 0.00023148 prot_Q9ULC5 [extracellular] + pmet_HMR_2991 [endoplasmic reticulum] => ATP [endoplasmic reticulum] + CoA [endoplasmic reticulum] + linoleate [endoplasmic reticulum] | several | - | ACSL5 | -
(arm) | AMP + gamma-linolenoyl-CoA + PPi => pmet_HMR_2992 | endoplasmic reticulum | - | ACSL4 or ACSL3 or SLC27A2 or ACSL1 or ACSL6 or ACSL5 | -
(No1) | 0.00023148 prot_O60488 [extracellular] + pmet_HMR_2992 [endoplasmic reticulum] => ATP [endoplasmic reticulum] + CoA [endoplasmic reticulum] + gamma-linolenate [endoplasmic reticulum] | several | - | ACSL4 | -
(reversible) (arm) | ATP + CoA + gamma-linolenate => pmet_HMR_2992_REV | endoplasmic reticulum | - | ACSL4 or ACSL3 or SLC27A2 or ACSL1 or ACSL6 or ACSL5 | -
(reversible) (No1) | 0.0095785 prot_O60488 [extracellular] + pmet_HMR_2992_REV [endoplasmic reticulum] => AMP [endoplasmic reticulum] + gamma-linolenoyl-CoA [endoplasmic reticulum] + PPi [endoplasmic reticulum] | several | - | ACSL4 | -
(reversible) (No2) | 0.0095785 prot_O95573 [extracellular] + pmet_HMR_2992_REV [endoplasmic reticulum] => AMP [endoplasmic reticulum] + gamma-linolenoyl-CoA [endoplasmic reticulum] + PPi [endoplasmic reticulum] | several | - | ACSL3 | -
(reversible) (No3) | 0.0095785 prot_O14975 [extracellular] + pmet_HMR_2992_REV [endoplasmic reticulum] => AMP [endoplasmic reticulum] + gamma-linolenoyl-CoA [endoplasmic reticulum] + PPi [endoplasmic reticulum] | several | - | SLC27A2 | -
(reversible) (No4) | 0.0095785 prot_P33121 [extracellular] + pmet_HMR_2992_REV [endoplasmic reticulum] => AMP [endoplasmic reticulum] + gamma-linolenoyl-CoA [endoplasmic reticulum] + PPi [endoplasmic reticulum] | several | - | ACSL1 | -
(reversible) (No5) | 0.0095785 prot_Q9UKU0 [extracellular] + pmet_HMR_2992_REV [endoplasmic reticulum] => AMP [endoplasmic reticulum] + gamma-linolenoyl-CoA [endoplasmic reticulum] + PPi [endoplasmic reticulum] | several | - | ACSL6 | -
(reversible) (No6) | 0.0095785 prot_Q9ULC5 [extracellular] + pmet_HMR_2992_REV [endoplasmic reticulum] => AMP [endoplasmic reticulum] + gamma-linolenoyl-CoA [endoplasmic reticulum] + PPi [endoplasmic reticulum] | several | - | ACSL5 | -
(No2) | 0.00023148 prot_O95573 [extracellular] + pmet_HMR_2992 [endoplasmic reticulum] => ATP [endoplasmic reticulum] + CoA [endoplasmic reticulum] + gamma-linolenate [endoplasmic reticulum] | several | - | ACSL3 | -
(No3) | 0.00023148 prot_O14975 [extracellular] + pmet_HMR_2992 [endoplasmic reticulum] => ATP [endoplasmic reticulum] + CoA [endoplasmic reticulum] + gamma-linolenate [endoplasmic reticulum] | several | - | SLC27A2 | -
(No4) | 0.00023148 prot_P33121 [extracellular] + pmet_HMR_2992 [endoplasmic reticulum] => ATP [endoplasmic reticulum] + CoA [endoplasmic reticulum] + gamma-linolenate [endoplasmic reticulum] | several | - | ACSL1 | -
(No5) | 0.00023148 prot_Q9UKU0 [extracellular] + pmet_HMR_2992 [endoplasmic reticulum] => ATP [endoplasmic reticulum] + CoA [endoplasmic reticulum] + gamma-linolenate [endoplasmic reticulum] | several | - | ACSL6 | -
(No6) | 0.00023148 prot_Q9ULC5 [extracellular] + pmet_HMR_2992 [endoplasmic reticulum] => ATP [endoplasmic reticulum] + CoA [endoplasmic reticulum] + gamma-linolenate [endoplasmic reticulum] | several | - | ACSL5 | -
(arm) | AMP + dihomo-gamma-linolenoyl-CoA + PPi => pmet_HMR_2994 | endoplasmic reticulum | - | ACSL4 or ACSL3 or SLC27A2 or ACSL1 or ACSL6 or ACSL5 | -
(No1) | 0.00023148 prot_O60488 [extracellular] + pmet_HMR_2994 [endoplasmic reticulum] => ATP [endoplasmic reticulum] + CoA [endoplasmic reticulum] + dihomo-gamma-linolenate [endoplasmic reticulum] | several | - | ACSL4 | -
(reversible) (arm) | ATP + CoA + dihomo-gamma-linolenate => pmet_HMR_2994_REV | endoplasmic reticulum | - | ACSL4 or ACSL3 or SLC27A2 or ACSL1 or ACSL6 or ACSL5 | -
(reversible) (No1) | 0.0095785 prot_O60488 [extracellular] + pmet_HMR_2994_REV [endoplasmic reticulum] => AMP [endoplasmic reticulum] + dihomo-gamma-linolenoyl-CoA [endoplasmic reticulum] + PPi [endoplasmic reticulum] | several | - | ACSL4 | -
(reversible) (No2) | 0.0095785 prot_O95573 [extracellular] + pmet_HMR_2994_REV [endoplasmic reticulum] => AMP [endoplasmic reticulum] + dihomo-gamma-linolenoyl-CoA [endoplasmic reticulum] + PPi [endoplasmic reticulum] | several | - | ACSL3 | -
(reversible) (No3) | 0.0095785 prot_O14975 [extracellular] + pmet_HMR_2994_REV [endoplasmic reticulum] => AMP [endoplasmic reticulum] + dihomo-gamma-linolenoyl-CoA [endoplasmic reticulum] + PPi [endoplasmic reticulum] | several | - | SLC27A2 | -
(reversible) (No4) | 0.0095785 prot_P33121 [extracellular] + pmet_HMR_2994_REV [endoplasmic reticulum] => AMP [endoplasmic reticulum] + dihomo-gamma-linolenoyl-CoA [endoplasmic reticulum] + PPi [endoplasmic reticulum] | several | - | ACSL1 | -
(reversible) (No5) | 0.0095785 prot_Q9UKU0 [extracellular] + pmet_HMR_2994_REV [endoplasmic reticulum] => AMP [endoplasmic reticulum] + dihomo-gamma-linolenoyl-CoA [endoplasmic reticulum] + PPi [endoplasmic reticulum] | several | - | ACSL6 | -
(reversible) (No6) | 0.0095785 prot_Q9ULC5 [extracellular] + pmet_HMR_2994_REV [endoplasmic reticulum] => AMP [endoplasmic reticulum] + dihomo-gamma-linolenoyl-CoA [endoplasmic reticulum] + PPi [endoplasmic reticulum] | several | - | ACSL5 | -
(No2) | 0.00023148 prot_O95573 [extracellular] + pmet_HMR_2994 [endoplasmic reticulum] => ATP [endoplasmic reticulum] + CoA [endoplasmic reticulum] + dihomo-gamma-linolenate [endoplasmic reticulum] | several | - | ACSL3 | -
(No3) | 0.00023148 prot_O14975 [extracellular] + pmet_HMR_2994 [endoplasmic reticulum] => ATP [endoplasmic reticulum] + CoA [endoplasmic reticulum] + dihomo-gamma-linolenate [endoplasmic reticulum] | several | - | SLC27A2 | -
(No4) | 0.00023148 prot_P33121 [extracellular] + pmet_HMR_2994 [endoplasmic reticulum] => ATP [endoplasmic reticulum] + CoA [endoplasmic reticulum] + dihomo-gamma-linolenate [endoplasmic reticulum] | several | - | ACSL1 | -
(No5) | 0.00023148 prot_Q9UKU0 [extracellular] + pmet_HMR_2994 [endoplasmic reticulum] => ATP [endoplasmic reticulum] + CoA [endoplasmic reticulum] + dihomo-gamma-linolenate [endoplasmic reticulum] | several | - | ACSL6 | -
(No6) | 0.00023148 prot_Q9ULC5 [extracellular] + pmet_HMR_2994 [endoplasmic reticulum] => ATP [endoplasmic reticulum] + CoA [endoplasmic reticulum] + dihomo-gamma-linolenate [endoplasmic reticulum] | several | - | ACSL5 | -
(arm) | AMP + arachidonyl-CoA + PPi => pmet_HMR_2996 | endoplasmic reticulum | - | ACSL4 or ACSL3 or SLC27A2 or ACSL1 or ACSL6 or ACSL5 | -
(No1) | 0.00023148 prot_O60488 [extracellular] + pmet_HMR_2996 [endoplasmic reticulum] => arachidonate [endoplasmic reticulum] + ATP [endoplasmic reticulum] + CoA [endoplasmic reticulum] | several | - | ACSL4 | -
(reversible) (arm) | arachidonate + ATP + CoA => pmet_HMR_2996_REV | endoplasmic reticulum | - | ACSL4 or ACSL3 or SLC27A2 or ACSL1 or ACSL6 or ACSL5 | -
(reversible) (No1) | 0.0095785 prot_O60488 [extracellular] + pmet_HMR_2996_REV [endoplasmic reticulum] => AMP [endoplasmic reticulum] + arachidonyl-CoA [endoplasmic reticulum] + PPi [endoplasmic reticulum] | several | - | ACSL4 | -
(reversible) (No2) | 0.0095785 prot_O95573 [extracellular] + pmet_HMR_2996_REV [endoplasmic reticulum] => AMP [endoplasmic reticulum] + arachidonyl-CoA [endoplasmic reticulum] + PPi [endoplasmic reticulum] | several | - | ACSL3 | -
(reversible) (No3) | 0.0095785 prot_O14975 [extracellular] + pmet_HMR_2996_REV [endoplasmic reticulum] => AMP [endoplasmic reticulum] + arachidonyl-CoA [endoplasmic reticulum] + PPi [endoplasmic reticulum] | several | - | SLC27A2 | -
(reversible) (No4) | 0.0095785 prot_P33121 [extracellular] + pmet_HMR_2996_REV [endoplasmic reticulum] => AMP [endoplasmic reticulum] + arachidonyl-CoA [endoplasmic reticulum] + PPi [endoplasmic reticulum] | several | - | ACSL1 | -
(reversible) (No5) | 0.0095785 prot_Q9UKU0 [extracellular] + pmet_HMR_2996_REV [endoplasmic reticulum] => AMP [endoplasmic reticulum] + arachidonyl-CoA [endoplasmic reticulum] + PPi [endoplasmic reticulum] | several | - | ACSL6 | -
(reversible) (No6) | 0.0095785 prot_Q9ULC5 [extracellular] + pmet_HMR_2996_REV [endoplasmic reticulum] => AMP [endoplasmic reticulum] + arachidonyl-CoA [endoplasmic reticulum] + PPi [endoplasmic reticulum] | several | - | ACSL5 | -
(No2) | 0.00023148 prot_O95573 [extracellular] + pmet_HMR_2996 [endoplasmic reticulum] => arachidonate [endoplasmic reticulum] + ATP [endoplasmic reticulum] + CoA [endoplasmic reticulum] | several | - | ACSL3 | -
(No3) | 0.00023148 prot_O14975 [extracellular] + pmet_HMR_2996 [endoplasmic reticulum] => arachidonate [endoplasmic reticulum] + ATP [endoplasmic reticulum] + CoA [endoplasmic reticulum] | several | - | SLC27A2 | -
(No4) | 0.00023148 prot_P33121 [extracellular] + pmet_HMR_2996 [endoplasmic reticulum] => arachidonate [endoplasmic reticulum] + ATP [endoplasmic reticulum] + CoA [endoplasmic reticulum] | several | - | ACSL1 | -
(No5) | 0.00023148 prot_Q9UKU0 [extracellular] + pmet_HMR_2996 [endoplasmic reticulum] => arachidonate [endoplasmic reticulum] + ATP [endoplasmic reticulum] + CoA [endoplasmic reticulum] | several | - | ACSL6 | -
(No6) | 0.00023148 prot_Q9ULC5 [extracellular] + pmet_HMR_2996 [endoplasmic reticulum] => arachidonate [endoplasmic reticulum] + ATP [endoplasmic reticulum] + CoA [endoplasmic reticulum] | several | - | ACSL5 | -
(arm) | (7Z,10Z,13Z,16Z)-docosatetraenoyl-CoA + AMP + PPi => pmet_HMR_2998 | endoplasmic reticulum | - | ACSL4 or ACSL3 or SLC27A2 or ACSL1 or ACSL6 or ACSL5 | -
(No1) | 0.00023148 prot_O60488 [extracellular] + pmet_HMR_2998 [endoplasmic reticulum] => adrenic acid [endoplasmic reticulum] + ATP [endoplasmic reticulum] + CoA [endoplasmic reticulum] | several | - | ACSL4 | -
(reversible) (arm) | adrenic acid + ATP + CoA => pmet_HMR_2998_REV | endoplasmic reticulum | - | ACSL4 or ACSL3 or SLC27A2 or ACSL1 or ACSL6 or ACSL5 | -
(reversible) (No1) | 0.0095785 prot_O60488 [extracellular] + pmet_HMR_2998_REV [endoplasmic reticulum] => (7Z,10Z,13Z,16Z)-docosatetraenoyl-CoA [endoplasmic reticulum] + AMP [endoplasmic reticulum] + PPi [endoplasmic reticulum] | several | - | ACSL4 | -
(reversible) (No2) | 0.0095785 prot_O95573 [extracellular] + pmet_HMR_2998_REV [endoplasmic reticulum] => (7Z,10Z,13Z,16Z)-docosatetraenoyl-CoA [endoplasmic reticulum] + AMP [endoplasmic reticulum] + PPi [endoplasmic reticulum] | several | - | ACSL3 | -
(reversible) (No3) | 0.0095785 prot_O14975 [extracellular] + pmet_HMR_2998_REV [endoplasmic reticulum] => (7Z,10Z,13Z,16Z)-docosatetraenoyl-CoA [endoplasmic reticulum] + AMP [endoplasmic reticulum] + PPi [endoplasmic reticulum] | several | - | SLC27A2 | -
(reversible) (No4) | 0.0095785 prot_P33121 [extracellular] + pmet_HMR_2998_REV [endoplasmic reticulum] => (7Z,10Z,13Z,16Z)-docosatetraenoyl-CoA [endoplasmic reticulum] + AMP [endoplasmic reticulum] + PPi [endoplasmic reticulum] | several | - | ACSL1 | -
(reversible) (No5) | 0.0095785 prot_Q9UKU0 [extracellular] + pmet_HMR_2998_REV [endoplasmic reticulum] => (7Z,10Z,13Z,16Z)-docosatetraenoyl-CoA [endoplasmic reticulum] + AMP [endoplasmic reticulum] + PPi [endoplasmic reticulum] | several | - | ACSL6 | -
(reversible) (No6) | 0.0095785 prot_Q9ULC5 [extracellular] + pmet_HMR_2998_REV [endoplasmic reticulum] => (7Z,10Z,13Z,16Z)-docosatetraenoyl-CoA [endoplasmic reticulum] + AMP [endoplasmic reticulum] + PPi [endoplasmic reticulum] | several | - | ACSL5 | -
(No2) | 0.00023148 prot_O95573 [extracellular] + pmet_HMR_2998 [endoplasmic reticulum] => adrenic acid [endoplasmic reticulum] + ATP [endoplasmic reticulum] + CoA [endoplasmic reticulum] | several | - | ACSL3 | -
(No3) | 0.00023148 prot_O14975 [extracellular] + pmet_HMR_2998 [endoplasmic reticulum] => adrenic acid [endoplasmic reticulum] + ATP [endoplasmic reticulum] + CoA [endoplasmic reticulum] | several | - | SLC27A2 | -
(No4) | 0.00023148 prot_P33121 [extracellular] + pmet_HMR_2998 [endoplasmic reticulum] => adrenic acid [endoplasmic reticulum] + ATP [endoplasmic reticulum] + CoA [endoplasmic reticulum] | several | - | ACSL1 | -
(No5) | 0.00023148 prot_Q9UKU0 [extracellular] + pmet_HMR_2998 [endoplasmic reticulum] => adrenic acid [endoplasmic reticulum] + ATP [endoplasmic reticulum] + CoA [endoplasmic reticulum] | several | - | ACSL6 | -
(No6) | 0.00023148 prot_Q9ULC5 [extracellular] + pmet_HMR_2998 [endoplasmic reticulum] => adrenic acid [endoplasmic reticulum] + ATP [endoplasmic reticulum] + CoA [endoplasmic reticulum] | several | - | ACSL5 | -
(arm) | (9Z,12Z,15Z,18Z)-TTA + ATP + CoA => pmet_HMR_2999 | endoplasmic reticulum | - | ACSL4 or ACSL3 or SLC27A2 or ACSL1 or ACSL6 or ACSL5 | -
(No1) | 0.0095785 prot_O60488 [extracellular] + pmet_HMR_2999 [endoplasmic reticulum] => (9Z,12Z,15Z,18Z)-tetracosatetraenoyl-CoA [endoplasmic reticulum] + AMP [endoplasmic reticulum] + PPi [endoplasmic reticulum] | several | - | ACSL4 | -
(reversible) (arm) | (9Z,12Z,15Z,18Z)-tetracosatetraenoyl-CoA + AMP + PPi => pmet_HMR_2999_REV | endoplasmic reticulum | - | ACSL4 or ACSL3 or SLC27A2 or ACSL1 or ACSL6 or ACSL5 | -
(reversible) (No1) | 0.00023148 prot_O60488 [extracellular] + pmet_HMR_2999_REV [endoplasmic reticulum] => (9Z,12Z,15Z,18Z)-TTA [endoplasmic reticulum] + ATP [endoplasmic reticulum] + CoA [endoplasmic reticulum] | several | - | ACSL4 | -
(reversible) (No2) | 0.00023148 prot_O95573 [extracellular] + pmet_HMR_2999_REV [endoplasmic reticulum] => (9Z,12Z,15Z,18Z)-TTA [endoplasmic reticulum] + ATP [endoplasmic reticulum] + CoA [endoplasmic reticulum] | several | - | ACSL3 | -
(reversible) (No3) | 0.00023148 prot_O14975 [extracellular] + pmet_HMR_2999_REV [endoplasmic reticulum] => (9Z,12Z,15Z,18Z)-TTA [endoplasmic reticulum] + ATP [endoplasmic reticulum] + CoA [endoplasmic reticulum] | several | - | SLC27A2 | -
(reversible) (No4) | 0.00023148 prot_P33121 [extracellular] + pmet_HMR_2999_REV [endoplasmic reticulum] => (9Z,12Z,15Z,18Z)-TTA [endoplasmic reticulum] + ATP [endoplasmic reticulum] + CoA [endoplasmic reticulum] | several | - | ACSL1 | -
(reversible) (No5) | 0.00023148 prot_Q9UKU0 [extracellular] + pmet_HMR_2999_REV [endoplasmic reticulum] => (9Z,12Z,15Z,18Z)-TTA [endoplasmic reticulum] + ATP [endoplasmic reticulum] + CoA [endoplasmic reticulum] | several | - | ACSL6 | -
(reversible) (No6) | 0.00023148 prot_Q9ULC5 [extracellular] + pmet_HMR_2999_REV [endoplasmic reticulum] => (9Z,12Z,15Z,18Z)-TTA [endoplasmic reticulum] + ATP [endoplasmic reticulum] + CoA [endoplasmic reticulum] | several | - | ACSL5 | -
(No2) | 0.0095785 prot_O95573 [extracellular] + pmet_HMR_2999 [endoplasmic reticulum] => (9Z,12Z,15Z,18Z)-tetracosatetraenoyl-CoA [endoplasmic reticulum] + AMP [endoplasmic reticulum] + PPi [endoplasmic reticulum] | several | - | ACSL3 | -
(No3) | 0.0095785 prot_O14975 [extracellular] + pmet_HMR_2999 [endoplasmic reticulum] => (9Z,12Z,15Z,18Z)-tetracosatetraenoyl-CoA [endoplasmic reticulum] + AMP [endoplasmic reticulum] + PPi [endoplasmic reticulum] | several | - | SLC27A2 | -
(No4) | 0.0095785 prot_P33121 [extracellular] + pmet_HMR_2999 [endoplasmic reticulum] => (9Z,12Z,15Z,18Z)-tetracosatetraenoyl-CoA [endoplasmic reticulum] + AMP [endoplasmic reticulum] + PPi [endoplasmic reticulum] | several | - | ACSL1 | -
(No5) | 0.0095785 prot_Q9UKU0 [extracellular] + pmet_HMR_2999 [endoplasmic reticulum] => (9Z,12Z,15Z,18Z)-tetracosatetraenoyl-CoA [endoplasmic reticulum] + AMP [endoplasmic reticulum] + PPi [endoplasmic reticulum] | several | - | ACSL6 | -
(No6) | 0.0095785 prot_Q9ULC5 [extracellular] + pmet_HMR_2999 [endoplasmic reticulum] => (9Z,12Z,15Z,18Z)-tetracosatetraenoyl-CoA [endoplasmic reticulum] + AMP [endoplasmic reticulum] + PPi [endoplasmic reticulum] | several | - | ACSL5 | -
(arm) | (6Z,9Z,12Z,15Z,18Z)-TPA + ATP + CoA => pmet_HMR_3000 | endoplasmic reticulum | - | ACSL4 or ACSL3 or SLC27A2 or ACSL1 or ACSL6 or ACSL5 | -
(No1) | 0.0095785 prot_O60488 [extracellular] + pmet_HMR_3000 [endoplasmic reticulum] => (6Z,9Z,12Z,15Z,18Z)-tetracosapentaenoyl-CoA [endoplasmic reticulum] + AMP [endoplasmic reticulum] + PPi [endoplasmic reticulum] | several | - | ACSL4 | -
(reversible) (arm) | (6Z,9Z,12Z,15Z,18Z)-tetracosapentaenoyl-CoA + AMP + PPi => pmet_HMR_3000_REV | endoplasmic reticulum | - | ACSL4 or ACSL3 or SLC27A2 or ACSL1 or ACSL6 or ACSL5 | -
(reversible) (No1) | 0.00023148 prot_O60488 [extracellular] + pmet_HMR_3000_REV [endoplasmic reticulum] => (6Z,9Z,12Z,15Z,18Z)-TPA [endoplasmic reticulum] + ATP [endoplasmic reticulum] + CoA [endoplasmic reticulum] | several | - | ACSL4 | -
(reversible) (No2) | 0.00023148 prot_O95573 [extracellular] + pmet_HMR_3000_REV [endoplasmic reticulum] => (6Z,9Z,12Z,15Z,18Z)-TPA [endoplasmic reticulum] + ATP [endoplasmic reticulum] + CoA [endoplasmic reticulum] | several | - | ACSL3 | -
(reversible) (No3) | 0.00023148 prot_O14975 [extracellular] + pmet_HMR_3000_REV [endoplasmic reticulum] => (6Z,9Z,12Z,15Z,18Z)-TPA [endoplasmic reticulum] + ATP [endoplasmic reticulum] + CoA [endoplasmic reticulum] | several | - | SLC27A2 | -
(reversible) (No4) | 0.00023148 prot_P33121 [extracellular] + pmet_HMR_3000_REV [endoplasmic reticulum] => (6Z,9Z,12Z,15Z,18Z)-TPA [endoplasmic reticulum] + ATP [endoplasmic reticulum] + CoA [endoplasmic reticulum] | several | - | ACSL1 | -
(reversible) (No5) | 0.00023148 prot_Q9UKU0 [extracellular] + pmet_HMR_3000_REV [endoplasmic reticulum] => (6Z,9Z,12Z,15Z,18Z)-TPA [endoplasmic reticulum] + ATP [endoplasmic reticulum] + CoA [endoplasmic reticulum] | several | - | ACSL6 | -
(reversible) (No6) | 0.00023148 prot_Q9ULC5 [extracellular] + pmet_HMR_3000_REV [endoplasmic reticulum] => (6Z,9Z,12Z,15Z,18Z)-TPA [endoplasmic reticulum] + ATP [endoplasmic reticulum] + CoA [endoplasmic reticulum] | several | - | ACSL5 | -
(No2) | 0.0095785 prot_O95573 [extracellular] + pmet_HMR_3000 [endoplasmic reticulum] => (6Z,9Z,12Z,15Z,18Z)-tetracosapentaenoyl-CoA [endoplasmic reticulum] + AMP [endoplasmic reticulum] + PPi [endoplasmic reticulum] | several | - | ACSL3 | -
(No3) | 0.0095785 prot_O14975 [extracellular] + pmet_HMR_3000 [endoplasmic reticulum] => (6Z,9Z,12Z,15Z,18Z)-tetracosapentaenoyl-CoA [endoplasmic reticulum] + AMP [endoplasmic reticulum] + PPi [endoplasmic reticulum] | several | - | SLC27A2 | -
(No4) | 0.0095785 prot_P33121 [extracellular] + pmet_HMR_3000 [endoplasmic reticulum] => (6Z,9Z,12Z,15Z,18Z)-tetracosapentaenoyl-CoA [endoplasmic reticulum] + AMP [endoplasmic reticulum] + PPi [endoplasmic reticulum] | several | - | ACSL1 | -
(No5) | 0.0095785 prot_Q9UKU0 [extracellular] + pmet_HMR_3000 [endoplasmic reticulum] => (6Z,9Z,12Z,15Z,18Z)-tetracosapentaenoyl-CoA [endoplasmic reticulum] + AMP [endoplasmic reticulum] + PPi [endoplasmic reticulum] | several | - | ACSL6 | -
(No6) | 0.0095785 prot_Q9ULC5 [extracellular] + pmet_HMR_3000 [endoplasmic reticulum] => (6Z,9Z,12Z,15Z,18Z)-tetracosapentaenoyl-CoA [endoplasmic reticulum] + AMP [endoplasmic reticulum] + PPi [endoplasmic reticulum] | several | - | ACSL5 | -
(arm) | (4Z,7Z,10Z,13Z,16Z)-DPA + ATP + CoA => pmet_HMR_3001 | endoplasmic reticulum | - | ACSL4 or ACSL3 or SLC27A2 or ACSL1 or ACSL6 or ACSL5 | -
(No1) | 0.0095785 prot_O60488 [extracellular] + pmet_HMR_3001 [endoplasmic reticulum] => (4Z,7Z,10Z,13Z,16Z)-docosapentaenoyl-CoA [endoplasmic reticulum] + AMP [endoplasmic reticulum] + PPi [endoplasmic reticulum] | several | - | ACSL4 | -
(reversible) (arm) | (4Z,7Z,10Z,13Z,16Z)-docosapentaenoyl-CoA + AMP + PPi => pmet_HMR_3001_REV | endoplasmic reticulum | - | ACSL4 or ACSL3 or SLC27A2 or ACSL1 or ACSL6 or ACSL5 | -
(reversible) (No1) | 0.00023148 prot_O60488 [extracellular] + pmet_HMR_3001_REV [endoplasmic reticulum] => (4Z,7Z,10Z,13Z,16Z)-DPA [endoplasmic reticulum] + ATP [endoplasmic reticulum] + CoA [endoplasmic reticulum] | several | - | ACSL4 | -
(reversible) (No2) | 0.00023148 prot_O95573 [extracellular] + pmet_HMR_3001_REV [endoplasmic reticulum] => (4Z,7Z,10Z,13Z,16Z)-DPA [endoplasmic reticulum] + ATP [endoplasmic reticulum] + CoA [endoplasmic reticulum] | several | - | ACSL3 | -
(reversible) (No3) | 0.00023148 prot_O14975 [extracellular] + pmet_HMR_3001_REV [endoplasmic reticulum] => (4Z,7Z,10Z,13Z,16Z)-DPA [endoplasmic reticulum] + ATP [endoplasmic reticulum] + CoA [endoplasmic reticulum] | several | - | SLC27A2 | -
(reversible) (No4) | 0.00023148 prot_P33121 [extracellular] + pmet_HMR_3001_REV [endoplasmic reticulum] => (4Z,7Z,10Z,13Z,16Z)-DPA [endoplasmic reticulum] + ATP [endoplasmic reticulum] + CoA [endoplasmic reticulum] | several | - | ACSL1 | -
(reversible) (No5) | 0.00023148 prot_Q9UKU0 [extracellular] + pmet_HMR_3001_REV [endoplasmic reticulum] => (4Z,7Z,10Z,13Z,16Z)-DPA [endoplasmic reticulum] + ATP [endoplasmic reticulum] + CoA [endoplasmic reticulum] | several | - | ACSL6 | -
(reversible) (No6) | 0.00023148 prot_Q9ULC5 [extracellular] + pmet_HMR_3001_REV [endoplasmic reticulum] => (4Z,7Z,10Z,13Z,16Z)-DPA [endoplasmic reticulum] + ATP [endoplasmic reticulum] + CoA [endoplasmic reticulum] | several | - | ACSL5 | -
(No2) | 0.0095785 prot_O95573 [extracellular] + pmet_HMR_3001 [endoplasmic reticulum] => (4Z,7Z,10Z,13Z,16Z)-docosapentaenoyl-CoA [endoplasmic reticulum] + AMP [endoplasmic reticulum] + PPi [endoplasmic reticulum] | several | - | ACSL3 | -
(No3) | 0.0095785 prot_O14975 [extracellular] + pmet_HMR_3001 [endoplasmic reticulum] => (4Z,7Z,10Z,13Z,16Z)-docosapentaenoyl-CoA [endoplasmic reticulum] + AMP [endoplasmic reticulum] + PPi [endoplasmic reticulum] | several | - | SLC27A2 | -
(No4) | 0.0095785 prot_P33121 [extracellular] + pmet_HMR_3001 [endoplasmic reticulum] => (4Z,7Z,10Z,13Z,16Z)-docosapentaenoyl-CoA [endoplasmic reticulum] + AMP [endoplasmic reticulum] + PPi [endoplasmic reticulum] | several | - | ACSL1 | -
(No5) | 0.0095785 prot_Q9UKU0 [extracellular] + pmet_HMR_3001 [endoplasmic reticulum] => (4Z,7Z,10Z,13Z,16Z)-docosapentaenoyl-CoA [endoplasmic reticulum] + AMP [endoplasmic reticulum] + PPi [endoplasmic reticulum] | several | - | ACSL6 | -
(No6) | 0.0095785 prot_Q9ULC5 [extracellular] + pmet_HMR_3001 [endoplasmic reticulum] => (4Z,7Z,10Z,13Z,16Z)-docosapentaenoyl-CoA [endoplasmic reticulum] + AMP [endoplasmic reticulum] + PPi [endoplasmic reticulum] | several | - | ACSL5 | -
(arm) | (11Z,14Z)-eicosadienoic acid + ATP + CoA => pmet_HMR_3002 | endoplasmic reticulum | - | ACSL4 or ACSL3 or SLC27A2 or ACSL1 or ACSL6 or ACSL5 | -
(No1) | 0.0095785 prot_O60488 [extracellular] + pmet_HMR_3002 [endoplasmic reticulum] => (11Z,14Z)-eicosadienoyl-CoA [endoplasmic reticulum] + AMP [endoplasmic reticulum] + PPi [endoplasmic reticulum] | several | - | ACSL4 | -
(reversible) (arm) | (11Z,14Z)-eicosadienoyl-CoA + AMP + PPi => pmet_HMR_3002_REV | endoplasmic reticulum | - | ACSL4 or ACSL3 or SLC27A2 or ACSL1 or ACSL6 or ACSL5 | -
(reversible) (No1) | 0.00023148 prot_O60488 [extracellular] + pmet_HMR_3002_REV [endoplasmic reticulum] => (11Z,14Z)-eicosadienoic acid [endoplasmic reticulum] + ATP [endoplasmic reticulum] + CoA [endoplasmic reticulum] | several | - | ACSL4 | -
(reversible) (No2) | 0.00023148 prot_O95573 [extracellular] + pmet_HMR_3002_REV [endoplasmic reticulum] => (11Z,14Z)-eicosadienoic acid [endoplasmic reticulum] + ATP [endoplasmic reticulum] + CoA [endoplasmic reticulum] | several | - | ACSL3 | -
(reversible) (No3) | 0.00023148 prot_O14975 [extracellular] + pmet_HMR_3002_REV [endoplasmic reticulum] => (11Z,14Z)-eicosadienoic acid [endoplasmic reticulum] + ATP [endoplasmic reticulum] + CoA [endoplasmic reticulum] | several | - | SLC27A2 | -
(reversible) (No4) | 0.00023148 prot_P33121 [extracellular] + pmet_HMR_3002_REV [endoplasmic reticulum] => (11Z,14Z)-eicosadienoic acid [endoplasmic reticulum] + ATP [endoplasmic reticulum] + CoA [endoplasmic reticulum] | several | - | ACSL1 | -
(reversible) (No5) | 0.00023148 prot_Q9UKU0 [extracellular] + pmet_HMR_3002_REV [endoplasmic reticulum] => (11Z,14Z)-eicosadienoic acid [endoplasmic reticulum] + ATP [endoplasmic reticulum] + CoA [endoplasmic reticulum] | several | - | ACSL6 | -
(reversible) (No6) | 0.00023148 prot_Q9ULC5 [extracellular] + pmet_HMR_3002_REV [endoplasmic reticulum] => (11Z,14Z)-eicosadienoic acid [endoplasmic reticulum] + ATP [endoplasmic reticulum] + CoA [endoplasmic reticulum] | several | - | ACSL5 | -
(No2) | 0.0095785 prot_O95573 [extracellular] + pmet_HMR_3002 [endoplasmic reticulum] => (11Z,14Z)-eicosadienoyl-CoA [endoplasmic reticulum] + AMP [endoplasmic reticulum] + PPi [endoplasmic reticulum] | several | - | ACSL3 | -
(No3) | 0.0095785 prot_O14975 [extracellular] + pmet_HMR_3002 [endoplasmic reticulum] => (11Z,14Z)-eicosadienoyl-CoA [endoplasmic reticulum] + AMP [endoplasmic reticulum] + PPi [endoplasmic reticulum] | several | - | SLC27A2 | -
(No4) | 0.0095785 prot_P33121 [extracellular] + pmet_HMR_3002 [endoplasmic reticulum] => (11Z,14Z)-eicosadienoyl-CoA [endoplasmic reticulum] + AMP [endoplasmic reticulum] + PPi [endoplasmic reticulum] | several | - | ACSL1 | -
(No5) | 0.0095785 prot_Q9UKU0 [extracellular] + pmet_HMR_3002 [endoplasmic reticulum] => (11Z,14Z)-eicosadienoyl-CoA [endoplasmic reticulum] + AMP [endoplasmic reticulum] + PPi [endoplasmic reticulum] | several | - | ACSL6 | -
(No6) | 0.0095785 prot_Q9ULC5 [extracellular] + pmet_HMR_3002 [endoplasmic reticulum] => (11Z,14Z)-eicosadienoyl-CoA [endoplasmic reticulum] + AMP [endoplasmic reticulum] + PPi [endoplasmic reticulum] | several | - | ACSL5 | -
(arm) | (13Z,16Z)-docosadienoic acid + ATP + CoA => pmet_HMR_3003 | endoplasmic reticulum | - | ACSL4 or ACSL3 or SLC27A2 or ACSL1 or ACSL6 or ACSL5 | -
(No1) | 0.0095785 prot_O60488 [extracellular] + pmet_HMR_3003 [endoplasmic reticulum] => (13Z,16Z)-docosadienoyl-CoA [endoplasmic reticulum] + AMP [endoplasmic reticulum] + PPi [endoplasmic reticulum] | several | - | ACSL4 | -
(reversible) (arm) | (13Z,16Z)-docosadienoyl-CoA + AMP + PPi => pmet_HMR_3003_REV | endoplasmic reticulum | - | ACSL4 or ACSL3 or SLC27A2 or ACSL1 or ACSL6 or ACSL5 | -
(reversible) (No1) | 0.00023148 prot_O60488 [extracellular] + pmet_HMR_3003_REV [endoplasmic reticulum] => (13Z,16Z)-docosadienoic acid [endoplasmic reticulum] + ATP [endoplasmic reticulum] + CoA [endoplasmic reticulum] | several | - | ACSL4 | -
(reversible) (No2) | 0.00023148 prot_O95573 [extracellular] + pmet_HMR_3003_REV [endoplasmic reticulum] => (13Z,16Z)-docosadienoic acid [endoplasmic reticulum] + ATP [endoplasmic reticulum] + CoA [endoplasmic reticulum] | several | - | ACSL3 | -
(reversible) (No3) | 0.00023148 prot_O14975 [extracellular] + pmet_HMR_3003_REV [endoplasmic reticulum] => (13Z,16Z)-docosadienoic acid [endoplasmic reticulum] + ATP [endoplasmic reticulum] + CoA [endoplasmic reticulum] | several | - | SLC27A2 | -
(reversible) (No4) | 0.00023148 prot_P33121 [extracellular] + pmet_HMR_3003_REV [endoplasmic reticulum] => (13Z,16Z)-docosadienoic acid [endoplasmic reticulum] + ATP [endoplasmic reticulum] + CoA [endoplasmic reticulum] | several | - | ACSL1 | -
(reversible) (No5) | 0.00023148 prot_Q9UKU0 [extracellular] + pmet_HMR_3003_REV [endoplasmic reticulum] => (13Z,16Z)-docosadienoic acid [endoplasmic reticulum] + ATP [endoplasmic reticulum] + CoA [endoplasmic reticulum] | several | - | ACSL6 | -
(reversible) (No6) | 0.00023148 prot_Q9ULC5 [extracellular] + pmet_HMR_3003_REV [endoplasmic reticulum] => (13Z,16Z)-docosadienoic acid [endoplasmic reticulum] + ATP [endoplasmic reticulum] + CoA [endoplasmic reticulum] | several | - | ACSL5 | -
(No2) | 0.0095785 prot_O95573 [extracellular] + pmet_HMR_3003 [endoplasmic reticulum] => (13Z,16Z)-docosadienoyl-CoA [endoplasmic reticulum] + AMP [endoplasmic reticulum] + PPi [endoplasmic reticulum] | several | - | ACSL3 | -
(No3) | 0.0095785 prot_O14975 [extracellular] + pmet_HMR_3003 [endoplasmic reticulum] => (13Z,16Z)-docosadienoyl-CoA [endoplasmic reticulum] + AMP [endoplasmic reticulum] + PPi [endoplasmic reticulum] | several | - | SLC27A2 | -
(No4) | 0.0095785 prot_P33121 [extracellular] + pmet_HMR_3003 [endoplasmic reticulum] => (13Z,16Z)-docosadienoyl-CoA [endoplasmic reticulum] + AMP [endoplasmic reticulum] + PPi [endoplasmic reticulum] | several | - | ACSL1 | -
(No5) | 0.0095785 prot_Q9UKU0 [extracellular] + pmet_HMR_3003 [endoplasmic reticulum] => (13Z,16Z)-docosadienoyl-CoA [endoplasmic reticulum] + AMP [endoplasmic reticulum] + PPi [endoplasmic reticulum] | several | - | ACSL6 | -
(No6) | 0.0095785 prot_Q9ULC5 [extracellular] + pmet_HMR_3003 [endoplasmic reticulum] => (13Z,16Z)-docosadienoyl-CoA [endoplasmic reticulum] + AMP [endoplasmic reticulum] + PPi [endoplasmic reticulum] | several | - | ACSL5 | -